Organism: Magnolia biondii
Source: MapMan bin assignment (PLAZA 5.0)

Genes assigned to this bin (1):
- MBI03_g05510_MAGBIO

MapMan bin: Protein homeostasis > protein quality control > ER Quality Control (ERQC) machinery > BiP chaperone system > co-chaperone (ERdj3a)
Identifier: 19.1.1.2.2
Parent bin: Protein homeostasis > protein quality control > ER Quality Control (ERQC) machinery > BiP chaperone system
